Pathway: Penicillin and cephalosporin biosynthesis - Cellulomonas chengniuliangii
KEGG pathway cche00311
Organism: Cellulomonas chengniuliangii (Prokaryotes > Bacteria > Actinomycetota > Cellulomonas)
Derived from the reference map by orthology, which does not show that the pathway is active here.
Class: Metabolism > Biosynthesis of other secondary metabolites

Reactions:
Cephalosporin C => Deacetylcephalosporin C. Cephalosporin C + H2O <=> Deacetylcephalosporin C + Acetate (R03062, EC 3.1.1.41). Catalysed by cephalosporin-C deacetylase: NP064_04160.
Penicillin => 6-Aminopenicillanate. Penicillin + H2O <=> Carboxylate + 6-Aminopenicillanate (R02170, EC 3.5.1.11). Catalysed by penicillin G amidase: NP064_03775.
